Reactions with no subsystem in Heterosigma akashiwo (part 9 of 11)
Subsystem of 16bestgem Heterosigma akashiwo, a genome-scale metabolic model of Heterosigma akashiwo. It holds 994 reactions and 2934 genes.

808. RXN-20617
   3 S-adenosyl-L-methionine + a [histone H3]-L-lysine-9 => 3 S-adenosyl-L-homocysteine + a [histone H3] N6,N6,N6-trimethyl-L-lysine-9 + 3 H+  (cytosol)
   Genes: (H_akashiwo_Contig2558_4_1) or (H_akashiwo_Contig640_13_1) or (H_akashiwo_Contig10_62_1) or (H_akashiwo_Contig82_31_1) or (H_akashiwo_Contig469_9_1) or (H_akashiwo_Contig174_1_1) or (H_akashiwo_Contig108_16_1) or (H_akashiwo_Contig812_9_1) or (H_akashiwo_Contig1018_4_1) or (H_akashiwo_Contig926_4_1) or (H_akashiwo_Contig24_38_1) or (H_akashiwo_Contig854_9_1 and H_akashiwo_Contig809_6_1) or (H_akashiwo_Contig833_4_1 and H_akashiwo_Contig45_15_1 and H_akashiwo_Contig2198_4_1 and H_akashiwo_Contig2778_4_1 and H_akashiwo_Contig2700_1_1 and H_akashiwo_Contig13_20_1 and H_akashiwo_Contig690_2_1 and H_akashiwo_Contig528_26_1 and H_akashiwo_Contig887_2_1 and H_akashiwo_Contig2093_4_1 and H_akashiwo_Contig2370_5_1 and H_akashiwo_Contig2484_6_1 and H_akashiwo_Contig3207_1_1 and H_akashiwo_Contig2532_1_1 and H_akashiwo_Contig506_2_1 and H_akashiwo_Contig2224_1_1 and H_akashiwo_Contig175_11_1 and H_akashiwo_Contig1138_2_1 and H_akashiwo_Contig1152_2_1 and H_akashiwo_Contig1959_8_1 and H_akashiwo_Contig3486_1_1 and H_akashiwo_Contig2578_5_1 and H_akashiwo_Contig1283_9_1 and H_akashiwo_Contig1485_10_1 and H_akashiwo_Contig221_1_1 and H_akashiwo_Contig1000_7_1 and H_akashiwo_Contig333_25_1 and H_akashiwo_Contig806_7_1 and H_akashiwo_Contig1488_3_1 and H_akashiwo_Contig2668_2_1 and H_akashiwo_Contig172_7_1 and H_akashiwo_Contig2377_5_1 and H_akashiwo_Contig1101_2_1 and H_akashiwo_Contig1656_1_1 and H_akashiwo_Contig1011_7_1 and H_akashiwo_Contig34_35_1 and H_akashiwo_Contig2413_2_1 and H_akashiwo_Contig3342_1_1 and H_akashiwo_Contig1056_5_1 and H_akashiwo_Contig1489_3_1 and H_akashiwo_Contig1048_5_1 and H_akashiwo_Contig386_8_1 and H_akashiwo_Contig2532_2_1 and H_akashiwo_Contig126_21_1 and H_akashiwo_Contig699_2_1 and H_akashiwo_Contig207_10_1 and H_akashiwo_Contig616_13_1 and H_akashiwo_Contig552_3_1 and H_akashiwo_Contig2578_3_1 and H_akashiwo_Contig3994_1_1 and H_akashiwo_Contig360_10_1 and H_akashiwo_Contig1_43_1) or (H_akashiwo_Contig1838_1_1) or (H_akashiwo_Contig82_31_1 and H_akashiwo_Contig34_34_2) or (H_akashiwo_Contig336_2_1 and H_akashiwo_Contig2314_6_1) or (H_akashiwo_Contig41_25_1) or (H_akashiwo_Contig3262_1_1) or (H_akashiwo_Contig8_133_1 and H_akashiwo_Contig1076_8_1) or (H_akashiwo_Contig2_112_1) or (H_akashiwo_Contig854_8_1) or (H_akashiwo_Contig41_24_1) or (H_akashiwo_Contig1301_4_1) or (H_akashiwo_Contig1612_3_1) or (H_akashiwo_Contig107_1_1) or (H_akashiwo_Contig1136_1_1) or (H_akashiwo_Contig807_23_1) or (H_akashiwo_Contig4280_2_1) or (H_akashiwo_Contig1384_10_1) or (H_akashiwo_Contig3230_1_1) or (H_akashiwo_Contig880_2_1) or (H_akashiwo_Contig1970_1_1) or (H_akashiwo_Contig2915_2_1) or (H_akashiwo_Contig2742_6_1) or (H_akashiwo_Contig1157_7_1) or (H_akashiwo_Contig391_28_1) or (H_akashiwo_Contig3100_1_1) or (H_akashiwo_Contig1783_9_1) or (H_akashiwo_Contig1264_4_1) or (H_akashiwo_Contig3058_1_1) or (H_akashiwo_Contig33_80_1) or (H_akashiwo_Contig2684_2_1) or (H_akashiwo_Contig2791_9_1) or (H_akashiwo_Contig1332_1_1) or (H_akashiwo_Contig3289_1_1) or (H_akashiwo_Contig3076_3_1) or (H_akashiwo_Contig981_5_1) or (H_akashiwo_Contig3215_1_1) or (H_akashiwo_Contig145_9_1) or (H_akashiwo_Contig2265_3_1) or (H_akashiwo_Contig2004_3_1) or (H_akashiwo_Contig2871_1_1) or (H_akashiwo_Contig1623_2_1) or (H_akashiwo_Contig1779_2_1) or (H_akashiwo_Contig2486_7_1) or (H_akashiwo_Contig1979_2_1) or (H_akashiwo_Contig1168_4_1) or (H_akashiwo_Contig2527_1_1) or (H_akashiwo_Contig2173_2_1) or (H_akashiwo_Contig169_17_1) or (H_akashiwo_Contig3738_1_1) or (H_akashiwo_Contig1550_1_1) or (H_akashiwo_Contig2268_3_1) or (H_akashiwo_Contig3746_1_1) or (H_akashiwo_Contig3_27_1) or (H_akashiwo_Contig2019_4_1) or (H_akashiwo_Contig3971_1_1) or (H_akashiwo_Contig2406_1_1) or (H_akashiwo_Contig4109_2_1) or (H_akashiwo_Contig3625_2_1) or (H_akashiwo_Contig1956_16_1) or (H_akashiwo_Contig3903_2_1) or (H_akashiwo_Contig2009_3_1) or (H_akashiwo_Contig436_9_1) or (H_akashiwo_Contig2772_1_1) or (H_akashiwo_Contig1668_11_1) or (H_akashiwo_Contig1112_7_1) or (H_akashiwo_Contig1541_3_1) or (H_akashiwo_Contig2813_1_1) or (H_akashiwo_Contig987_2_1) or (H_akashiwo_Contig141_9_1) or (H_akashiwo_Contig3903_1_1) or (H_akashiwo_Contig1052_6_1) or (H_akashiwo_Contig448_5_1) or (H_akashiwo_Contig3452_2_1) or (H_akashiwo_Contig3046_2_1) or (H_akashiwo_Contig2889_1_1) or (H_akashiwo_Contig4308_1_1) or (H_akashiwo_Contig3002_4_1) or (H_akashiwo_Contig3211_1_1) or (H_akashiwo_Contig1676_3_1) or (H_akashiwo_Contig1746_3_1) or (H_akashiwo_Contig3284_6_1) or (H_akashiwo_Contig1433_1_1) or (H_akashiwo_Contig3274_3_1) or (H_akashiwo_Contig2413_3_1) or (H_akashiwo_Contig2331_2_1) or (H_akashiwo_Contig638_14_1) or (H_akashiwo_Contig2814_1_1) or (H_akashiwo_Contig2671_1_1) or (H_akashiwo_Contig810_2_1) or (H_akashiwo_Contig791_1_1) or (H_akashiwo_Contig137_4_1) or (H_akashiwo_Contig1768_1_1) or (H_akashiwo_Contig725_11_1) or (H_akashiwo_Contig385_2_1) or (H_akashiwo_Contig761_8_1) or (H_akashiwo_Contig2894_4_1) or (H_akashiwo_Contig3800_1_1) or (H_akashiwo_Contig47_27_1) or (H_akashiwo_Contig3277_1_1) or (H_akashiwo_Contig4041_1_1) or (H_akashiwo_Contig154_14_1) or (H_akashiwo_Contig3076_4_1) or (H_akashiwo_Contig2496_5_1) or (H_akashiwo_Contig3651_3_1) or (H_akashiwo_Contig24_19_1) or (H_akashiwo_Contig2136_1_1) or (H_akashiwo_Contig4210_1_1) or (H_akashiwo_Contig4333_1_1) or (H_akashiwo_Contig2617_1_1) or (H_akashiwo_Contig3058_3_1) or (H_akashiwo_Contig1483_1_1) or (H_akashiwo_Contig990_8_1) or (H_akashiwo_Contig3271_5_1) or (H_akashiwo_Contig2757_3_1) or (H_akashiwo_Contig3470_1_1) or (H_akashiwo_Contig3182_2_1) or (H_akashiwo_Contig265_11_1) or (H_akashiwo_Contig2425_3_1) or (H_akashiwo_Contig1296_2_1) or (H_akashiwo_Contig2788_1_1) or (H_akashiwo_Contig1835_7_1) or (H_akashiwo_Contig2261_4_1) or (H_akashiwo_Contig3471_2_1) or (H_akashiwo_Contig2485_4_1) or (H_akashiwo_Contig2099_5_1) or (H_akashiwo_Contig1811_2_1) or (H_akashiwo_Contig1850_4_1) or (H_akashiwo_Contig2597_2_1) or (H_akashiwo_Contig3567_1_1) or (H_akashiwo_Contig2712_2_1) or (H_akashiwo_Contig1580_2_1) or (H_akashiwo_Contig3108_2_1) or (H_akashiwo_Contig1955_7_1) or (H_akashiwo_Contig2847_6_1) or (H_akashiwo_Contig1864_2_1) or (H_akashiwo_Contig3011_4_1) or (H_akashiwo_Contig3659_1_1) or (H_akashiwo_Contig2012_4_1) or (H_akashiwo_Contig1944_3_1) or (H_akashiwo_Contig3551_5_1) or (H_akashiwo_Contig1949_2_1) or (H_akashiwo_Contig2372_1_1) or (H_akashiwo_Contig940_13_1) or (H_akashiwo_Contig1286_10_1) or (H_akashiwo_Contig2992_1_1) or (H_akashiwo_Contig2058_3_1) or (H_akashiwo_Contig2373_4_1) or (H_akashiwo_Contig2902_1_1) or (H_akashiwo_Contig2419_3_1) or (H_akashiwo_Contig1030_2_1) or (H_akashiwo_Contig1799_1_1) or (H_akashiwo_Contig364_11_1) or (H_akashiwo_Contig3745_1_1) or (H_akashiwo_Contig2516_6_1) or (H_akashiwo_Contig1229_1_1) or (H_akashiwo_Contig2636_1_1) or (H_akashiwo_Contig1532_5_1) or (H_akashiwo_Contig3555_1_1) or (H_akashiwo_Contig1755_3_1) or (H_akashiwo_Contig3468_2_1) or (H_akashiwo_Contig1788_2_1) or (H_akashiwo_Contig3194_1_1) or (H_akashiwo_Contig1462_3_1) or (H_akashiwo_Contig2152_5_1) or (H_akashiwo_Contig675_7_1) or (H_akashiwo_Contig2477_3_1) or (H_akashiwo_Contig1973_8_1) or (H_akashiwo_Contig1350_6_1) or (H_akashiwo_Contig1779_1_1) or (H_akashiwo_Contig1436_1_1) or (H_akashiwo_Contig2030_3_1) or (H_akashiwo_Contig1279_5_1) or (H_akashiwo_Contig2162_4_1) or (H_akashiwo_Contig2103_1_1) or (H_akashiwo_Contig2894_3_1) or (H_akashiwo_Contig110_42_1) or (H_akashiwo_Contig1815_3_1) or (H_akashiwo_Contig1664_2_1) or (H_akashiwo_Contig3228_2_1) or (H_akashiwo_Contig3030_2_1) or (H_akashiwo_Contig2562_2_1) or (H_akashiwo_Contig2832_1_1) or (H_akashiwo_Contig1255_6_1) or (H_akashiwo_Contig2599_1_1) or (H_akashiwo_Contig3694_2_1) or (H_akashiwo_Contig3192_2_1) or (H_akashiwo_Contig3366_3_1) or (H_akashiwo_Contig3306_3_1) or (H_akashiwo_Contig2318_3_1) or (H_akashiwo_Contig1030_8_1) or (H_akashiwo_Contig923_3_1) or (H_akashiwo_Contig1753_4_1) or (H_akashiwo_Contig1808_2_1) or (H_akashiwo_Contig3279_2_1) or (H_akashiwo_Contig2626_1_1) or (H_akashiwo_Contig1997_1_1) or (H_akashiwo_Contig2472_5_1) or (H_akashiwo_Contig1473_8_1) or (H_akashiwo_Contig2345_1_1) or (H_akashiwo_Contig1157_6_1) or (H_akashiwo_Contig1872_1_1) or (H_akashiwo_Contig2198_1_1) or (H_akashiwo_Contig3066_1_1) or (H_akashiwo_Contig3647_1_1) or (H_akashiwo_Contig2849_3_1) or (H_akashiwo_Contig1532_6_1) or (H_akashiwo_Contig1290_2_1) or (H_akashiwo_Contig2952_1_1) or (H_akashiwo_Contig1061_1_1) or (H_akashiwo_Contig50_7_1) or (H_akashiwo_Contig2583_4_1) or (H_akashiwo_Contig1240_1_1) or (H_akashiwo_Contig2794_2_1) or (H_akashiwo_Contig1693_4_1) or (H_akashiwo_Contig645_14_1) or (H_akashiwo_Contig1454_1_1) or (H_akashiwo_Contig1181_1_1) or (H_akashiwo_Contig4312_1_1) or (H_akashiwo_Contig2978_3_1) or (H_akashiwo_Contig1819_1_1) or (H_akashiwo_Contig1166_5_1) or (H_akashiwo_Contig3602_1_1) or (H_akashiwo_Contig2683_3_1) or (H_akashiwo_Contig2358_1_1) or (H_akashiwo_Contig3345_1_1) or (H_akashiwo_Contig3002_3_1) or (H_akashiwo_Contig3676_1_1) or (H_akashiwo_Contig460_2_1) or (H_akashiwo_Contig2629_3_1) or (H_akashiwo_Contig613_18_1) or (H_akashiwo_Contig1667_6_1) or (H_akashiwo_Contig2229_2_1) or (H_akashiwo_Contig2723_2_1) or (H_akashiwo_Contig2977_1_1) or (H_akashiwo_Contig4157_1_1) or (H_akashiwo_Contig2209_4_1) or (H_akashiwo_Contig3204_1_1) or (H_akashiwo_Contig2688_1_1) or (H_akashiwo_Contig3339_1_1) or (H_akashiwo_Contig1129_4_1) or (H_akashiwo_Contig874_9_1) or (H_akashiwo_Contig2107_5_1) or (H_akashiwo_Contig2736_1_1) or (H_akashiwo_Contig2992_2_1) or (H_akashiwo_Contig3443_3_1) or (H_akashiwo_Contig2732_2_1) or (H_akashiwo_Contig625_2_1) or (H_akashiwo_Contig1532_4_1) or (H_akashiwo_Contig2499_3_1) or (H_akashiwo_Contig3719_1_1) or (H_akashiwo_Contig1547_6_1) or (H_akashiwo_Contig1219_3_1) or (H_akashiwo_Contig1820_4_1) or (H_akashiwo_Contig893_2_1) or (H_akashiwo_Contig2836_2_1) or (H_akashiwo_Contig947_1_1) or (H_akashiwo_Contig2570_9_1) or (H_akashiwo_Contig2590_3_1) or (H_akashiwo_Contig121_16_1) or (H_akashiwo_Contig1457_1_1) or (H_akashiwo_Contig1264_2_1) or (H_akashiwo_Contig2620_1_1) or (H_akashiwo_Contig1491_9_1) or (H_akashiwo_Contig3185_2_1) or (H_akashiwo_Contig2294_1_1) or (H_akashiwo_Contig2805_1_1) or (H_akashiwo_Contig1581_1_1) or (H_akashiwo_Contig1659_6_1) or (H_akashiwo_Contig1315_1_1) or (H_akashiwo_Contig419_7_1) or (H_akashiwo_Contig3367_1_1) or (H_akashiwo_Contig1746_1_1) or (H_akashiwo_Contig518_9_1) or (H_akashiwo_Contig445_3_1) or (H_akashiwo_Contig1465_14_1) or (H_akashiwo_Contig2006_2_1) or (H_akashiwo_Contig726_4_1) or (H_akashiwo_Contig91_15_1) or (H_akashiwo_Contig1887_4_1) or (H_akashiwo_Contig76_33_1) or (H_akashiwo_Contig4333_2_1) or (H_akashiwo_Contig3798_1_1) or (H_akashiwo_Contig2791_5_1) or (H_akashiwo_Contig2091_7_1) or (H_akashiwo_Contig3137_4_1) or (H_akashiwo_Contig2602_4_1) or (H_akashiwo_Contig1560_6_1) or (H_akashiwo_Contig3779_1_1) or (H_akashiwo_Contig2635_1_1) or (H_akashiwo_Contig3278_1_1) or (H_akashiwo_Contig1594_1_1) or (H_akashiwo_Contig2457_1_1) or (H_akashiwo_Contig2683_1_1)

809. RXN-20618
   3 S-adenosyl-L-methionine + a [histone H3]-L-lysine-27 => a [histone H3] N6,N6,N6-trimethyl-L-lysine-27 + 3 H+ + 3 S-adenosyl-L-homocysteine  (cytosol)
   Genes: (H_akashiwo_Contig1018_4_1) or (H_akashiwo_Contig174_1_1) or (H_akashiwo_Contig926_4_1) or (H_akashiwo_Contig2558_4_1) or (H_akashiwo_Contig833_4_1 and H_akashiwo_Contig45_15_1 and H_akashiwo_Contig2198_4_1 and H_akashiwo_Contig2778_4_1 and H_akashiwo_Contig2700_1_1 and H_akashiwo_Contig13_20_1 and H_akashiwo_Contig690_2_1 and H_akashiwo_Contig528_26_1 and H_akashiwo_Contig887_2_1 and H_akashiwo_Contig2093_4_1 and H_akashiwo_Contig2370_5_1 and H_akashiwo_Contig2484_6_1 and H_akashiwo_Contig3207_1_1 and H_akashiwo_Contig2532_1_1 and H_akashiwo_Contig506_2_1 and H_akashiwo_Contig2224_1_1 and H_akashiwo_Contig175_11_1 and H_akashiwo_Contig1138_2_1 and H_akashiwo_Contig1152_2_1 and H_akashiwo_Contig1959_8_1 and H_akashiwo_Contig3486_1_1 and H_akashiwo_Contig2578_5_1 and H_akashiwo_Contig1283_9_1 and H_akashiwo_Contig1485_10_1 and H_akashiwo_Contig221_1_1 and H_akashiwo_Contig1000_7_1 and H_akashiwo_Contig333_25_1 and H_akashiwo_Contig806_7_1 and H_akashiwo_Contig1488_3_1 and H_akashiwo_Contig2668_2_1 and H_akashiwo_Contig172_7_1 and H_akashiwo_Contig2377_5_1 and H_akashiwo_Contig1101_2_1 and H_akashiwo_Contig1656_1_1 and H_akashiwo_Contig1011_7_1 and H_akashiwo_Contig34_35_1 and H_akashiwo_Contig2413_2_1 and H_akashiwo_Contig3342_1_1 and H_akashiwo_Contig1056_5_1 and H_akashiwo_Contig1489_3_1 and H_akashiwo_Contig1048_5_1 and H_akashiwo_Contig386_8_1 and H_akashiwo_Contig2532_2_1 and H_akashiwo_Contig126_21_1 and H_akashiwo_Contig699_2_1 and H_akashiwo_Contig207_10_1 and H_akashiwo_Contig616_13_1 and H_akashiwo_Contig552_3_1 and H_akashiwo_Contig2578_3_1 and H_akashiwo_Contig3994_1_1 and H_akashiwo_Contig360_10_1 and H_akashiwo_Contig1_43_1) or (H_akashiwo_Contig854_9_1 and H_akashiwo_Contig809_6_1) or (H_akashiwo_Contig469_9_1) or (H_akashiwo_Contig812_9_1) or (H_akashiwo_Contig82_31_1) or (H_akashiwo_Contig24_38_1) or (H_akashiwo_Contig108_16_1) or (H_akashiwo_Contig41_24_1) or (H_akashiwo_Contig1301_4_1) or (H_akashiwo_Contig1612_3_1) or (H_akashiwo_Contig640_13_1) or (H_akashiwo_Contig107_1_1) or (H_akashiwo_Contig10_62_1) or (H_akashiwo_Contig1838_1_1) or (H_akashiwo_Contig82_31_1 and H_akashiwo_Contig34_34_2) or (H_akashiwo_Contig336_2_1 and H_akashiwo_Contig2314_6_1) or (H_akashiwo_Contig41_25_1) or (H_akashiwo_Contig3262_1_1) or (H_akashiwo_Contig8_133_1 and H_akashiwo_Contig1076_8_1) or (H_akashiwo_Contig2_112_1) or (H_akashiwo_Contig854_8_1) or (H_akashiwo_Contig1136_1_1) or (H_akashiwo_Contig807_23_1) or (H_akashiwo_Contig4280_2_1) or (H_akashiwo_Contig1384_10_1) or (H_akashiwo_Contig3230_1_1) or (H_akashiwo_Contig880_2_1) or (H_akashiwo_Contig1970_1_1) or (H_akashiwo_Contig2915_2_1) or (H_akashiwo_Contig2742_6_1) or (H_akashiwo_Contig1157_7_1) or (H_akashiwo_Contig391_28_1) or (H_akashiwo_Contig3100_1_1) or (H_akashiwo_Contig1783_9_1) or (H_akashiwo_Contig1264_4_1) or (H_akashiwo_Contig3058_1_1) or (H_akashiwo_Contig33_80_1) or (H_akashiwo_Contig2684_2_1) or (H_akashiwo_Contig2791_9_1) or (H_akashiwo_Contig1332_1_1) or (H_akashiwo_Contig3289_1_1) or (H_akashiwo_Contig3076_3_1) or (H_akashiwo_Contig981_5_1) or (H_akashiwo_Contig3215_1_1) or (H_akashiwo_Contig145_9_1) or (H_akashiwo_Contig2265_3_1) or (H_akashiwo_Contig2004_3_1) or (H_akashiwo_Contig2871_1_1) or (H_akashiwo_Contig1623_2_1) or (H_akashiwo_Contig1779_2_1) or (H_akashiwo_Contig2486_7_1) or (H_akashiwo_Contig1979_2_1) or (H_akashiwo_Contig2527_1_1) or (H_akashiwo_Contig1168_4_1) or (H_akashiwo_Contig2173_2_1) or (H_akashiwo_Contig169_17_1) or (H_akashiwo_Contig3738_1_1) or (H_akashiwo_Contig1550_1_1) or (H_akashiwo_Contig2268_3_1) or (H_akashiwo_Contig3746_1_1) or (H_akashiwo_Contig3_27_1) or (H_akashiwo_Contig2019_4_1) or (H_akashiwo_Contig3971_1_1) or (H_akashiwo_Contig2406_1_1) or (H_akashiwo_Contig4109_2_1) or (H_akashiwo_Contig3625_2_1) or (H_akashiwo_Contig1956_16_1) or (H_akashiwo_Contig3903_2_1) or (H_akashiwo_Contig2009_3_1) or (H_akashiwo_Contig436_9_1) or (H_akashiwo_Contig2772_1_1) or (H_akashiwo_Contig1668_11_1) or (H_akashiwo_Contig1112_7_1) or (H_akashiwo_Contig1541_3_1) or (H_akashiwo_Contig987_2_1) or (H_akashiwo_Contig2813_1_1) or (H_akashiwo_Contig141_9_1) or (H_akashiwo_Contig3903_1_1) or (H_akashiwo_Contig1052_6_1) or (H_akashiwo_Contig448_5_1) or (H_akashiwo_Contig3452_2_1) or (H_akashiwo_Contig3046_2_1) or (H_akashiwo_Contig2889_1_1) or (H_akashiwo_Contig4308_1_1) or (H_akashiwo_Contig3002_4_1) or (H_akashiwo_Contig3211_1_1) or (H_akashiwo_Contig1676_3_1) or (H_akashiwo_Contig1746_3_1) or (H_akashiwo_Contig3284_6_1) or (H_akashiwo_Contig1433_1_1) or (H_akashiwo_Contig3274_3_1) or (H_akashiwo_Contig2413_3_1) or (H_akashiwo_Contig2331_2_1) or (H_akashiwo_Contig638_14_1) or (H_akashiwo_Contig2814_1_1) or (H_akashiwo_Contig2671_1_1) or (H_akashiwo_Contig810_2_1) or (H_akashiwo_Contig791_1_1) or (H_akashiwo_Contig137_4_1) or (H_akashiwo_Contig1768_1_1) or (H_akashiwo_Contig725_11_1) or (H_akashiwo_Contig385_2_1) or (H_akashiwo_Contig761_8_1) or (H_akashiwo_Contig2894_4_1) or (H_akashiwo_Contig3800_1_1) or (H_akashiwo_Contig47_27_1) or (H_akashiwo_Contig3277_1_1) or (H_akashiwo_Contig4041_1_1) or (H_akashiwo_Contig154_14_1) or (H_akashiwo_Contig3076_4_1) or (H_akashiwo_Contig2496_5_1) or (H_akashiwo_Contig3651_3_1) or (H_akashiwo_Contig24_19_1) or (H_akashiwo_Contig2136_1_1) or (H_akashiwo_Contig4210_1_1) or (H_akashiwo_Contig2617_1_1) or (H_akashiwo_Contig4333_1_1) or (H_akashiwo_Contig3058_3_1) or (H_akashiwo_Contig1483_1_1) or (H_akashiwo_Contig990_8_1) or (H_akashiwo_Contig3271_5_1) or (H_akashiwo_Contig2757_3_1) or (H_akashiwo_Contig3470_1_1) or (H_akashiwo_Contig3182_2_1) or (H_akashiwo_Contig265_11_1) or (H_akashiwo_Contig2425_3_1) or (H_akashiwo_Contig1296_2_1) or (H_akashiwo_Contig2788_1_1) or (H_akashiwo_Contig1835_7_1) or (H_akashiwo_Contig2261_4_1) or (H_akashiwo_Contig3471_2_1) or (H_akashiwo_Contig2485_4_1) or (H_akashiwo_Contig2099_5_1) or (H_akashiwo_Contig1811_2_1) or (H_akashiwo_Contig1850_4_1) or (H_akashiwo_Contig2597_2_1) or (H_akashiwo_Contig3567_1_1) or (H_akashiwo_Contig2712_2_1) or (H_akashiwo_Contig1580_2_1) or (H_akashiwo_Contig3108_2_1) or (H_akashiwo_Contig1955_7_1) or (H_akashiwo_Contig2847_6_1) or (H_akashiwo_Contig1864_2_1) or (H_akashiwo_Contig3011_4_1) or (H_akashiwo_Contig3659_1_1) or (H_akashiwo_Contig2012_4_1) or (H_akashiwo_Contig1944_3_1) or (H_akashiwo_Contig3551_5_1) or (H_akashiwo_Contig1949_2_1) or (H_akashiwo_Contig2372_1_1) or (H_akashiwo_Contig940_13_1) or (H_akashiwo_Contig1286_10_1) or (H_akashiwo_Contig2992_1_1) or (H_akashiwo_Contig2058_3_1) or (H_akashiwo_Contig2373_4_1) or (H_akashiwo_Contig2902_1_1) or (H_akashiwo_Contig2419_3_1) or (H_akashiwo_Contig1030_2_1) or (H_akashiwo_Contig1799_1_1) or (H_akashiwo_Contig364_11_1) or (H_akashiwo_Contig3745_1_1) or (H_akashiwo_Contig2516_6_1) or (H_akashiwo_Contig1229_1_1) or (H_akashiwo_Contig1532_5_1) or (H_akashiwo_Contig2636_1_1) or (H_akashiwo_Contig3555_1_1) or (H_akashiwo_Contig1755_3_1) or (H_akashiwo_Contig3468_2_1) or (H_akashiwo_Contig1788_2_1) or (H_akashiwo_Contig3194_1_1) or (H_akashiwo_Contig1462_3_1) or (H_akashiwo_Contig2152_5_1) or (H_akashiwo_Contig675_7_1) or (H_akashiwo_Contig2477_3_1) or (H_akashiwo_Contig1973_8_1) or (H_akashiwo_Contig1350_6_1) or (H_akashiwo_Contig1779_1_1) or (H_akashiwo_Contig1436_1_1) or (H_akashiwo_Contig2030_3_1) or (H_akashiwo_Contig1279_5_1) or (H_akashiwo_Contig2162_4_1) or (H_akashiwo_Contig2103_1_1) or (H_akashiwo_Contig2894_3_1) or (H_akashiwo_Contig1815_3_1) or (H_akashiwo_Contig110_42_1) or (H_akashiwo_Contig1664_2_1) or (H_akashiwo_Contig3228_2_1) or (H_akashiwo_Contig3030_2_1) or (H_akashiwo_Contig2562_2_1) or (H_akashiwo_Contig2832_1_1) or (H_akashiwo_Contig1255_6_1) or (H_akashiwo_Contig2599_1_1) or (H_akashiwo_Contig3694_2_1) or (H_akashiwo_Contig3192_2_1) or (H_akashiwo_Contig3366_3_1) or (H_akashiwo_Contig3306_3_1) or (H_akashiwo_Contig2318_3_1) or (H_akashiwo_Contig1030_8_1) or (H_akashiwo_Contig923_3_1) or (H_akashiwo_Contig1753_4_1) or (H_akashiwo_Contig1808_2_1) or (H_akashiwo_Contig3279_2_1) or (H_akashiwo_Contig2626_1_1) or (H_akashiwo_Contig1997_1_1) or (H_akashiwo_Contig2472_5_1) or (H_akashiwo_Contig1473_8_1) or (H_akashiwo_Contig2345_1_1) or (H_akashiwo_Contig1157_6_1) or (H_akashiwo_Contig1872_1_1) or (H_akashiwo_Contig2198_1_1) or (H_akashiwo_Contig3066_1_1) or (H_akashiwo_Contig3647_1_1) or (H_akashiwo_Contig2849_3_1) or (H_akashiwo_Contig1532_6_1) or (H_akashiwo_Contig1290_2_1) or (H_akashiwo_Contig2952_1_1) or (H_akashiwo_Contig1061_1_1) or (H_akashiwo_Contig50_7_1) or (H_akashiwo_Contig2583_4_1) or (H_akashiwo_Contig1240_1_1) or (H_akashiwo_Contig2794_2_1) or (H_akashiwo_Contig1693_4_1) or (H_akashiwo_Contig645_14_1) or (H_akashiwo_Contig1454_1_1) or (H_akashiwo_Contig1181_1_1) or (H_akashiwo_Contig4312_1_1) or (H_akashiwo_Contig2978_3_1) or (H_akashiwo_Contig1819_1_1) or (H_akashiwo_Contig1166_5_1) or (H_akashiwo_Contig3602_1_1) or (H_akashiwo_Contig2683_3_1) or (H_akashiwo_Contig2358_1_1) or (H_akashiwo_Contig3345_1_1) or (H_akashiwo_Contig3002_3_1) or (H_akashiwo_Contig3676_1_1) or (H_akashiwo_Contig460_2_1) or (H_akashiwo_Contig2629_3_1) or (H_akashiwo_Contig613_18_1) or (H_akashiwo_Contig1667_6_1) or (H_akashiwo_Contig2229_2_1) or (H_akashiwo_Contig2723_2_1) or (H_akashiwo_Contig2977_1_1) or (H_akashiwo_Contig4157_1_1) or (H_akashiwo_Contig2209_4_1) or (H_akashiwo_Contig3204_1_1) or (H_akashiwo_Contig2688_1_1) or (H_akashiwo_Contig3339_1_1) or (H_akashiwo_Contig1129_4_1) or (H_akashiwo_Contig874_9_1) or (H_akashiwo_Contig2107_5_1) or (H_akashiwo_Contig2736_1_1) or (H_akashiwo_Contig2992_2_1) or (H_akashiwo_Contig3443_3_1) or (H_akashiwo_Contig2732_2_1) or (H_akashiwo_Contig625_2_1) or (H_akashiwo_Contig3719_1_1) or (H_akashiwo_Contig2499_3_1) or (H_akashiwo_Contig1532_4_1) or (H_akashiwo_Contig1219_3_1) or (H_akashiwo_Contig1547_6_1) or (H_akashiwo_Contig1820_4_1) or (H_akashiwo_Contig893_2_1) or (H_akashiwo_Contig2836_2_1) or (H_akashiwo_Contig947_1_1) or (H_akashiwo_Contig2570_9_1) or (H_akashiwo_Contig2590_3_1) or (H_akashiwo_Contig121_16_1) or (H_akashiwo_Contig1457_1_1) or (H_akashiwo_Contig1264_2_1) or (H_akashiwo_Contig2620_1_1) or (H_akashiwo_Contig1491_9_1) or (H_akashiwo_Contig3185_2_1) or (H_akashiwo_Contig2294_1_1) or (H_akashiwo_Contig2805_1_1) or (H_akashiwo_Contig1581_1_1) or (H_akashiwo_Contig1659_6_1) or (H_akashiwo_Contig1315_1_1) or (H_akashiwo_Contig419_7_1) or (H_akashiwo_Contig3367_1_1) or (H_akashiwo_Contig1746_1_1) or (H_akashiwo_Contig518_9_1) or (H_akashiwo_Contig445_3_1) or (H_akashiwo_Contig1465_14_1) or (H_akashiwo_Contig2006_2_1) or (H_akashiwo_Contig726_4_1) or (H_akashiwo_Contig91_15_1) or (H_akashiwo_Contig1887_4_1) or (H_akashiwo_Contig76_33_1) or (H_akashiwo_Contig4333_2_1) or (H_akashiwo_Contig3798_1_1) or (H_akashiwo_Contig2791_5_1) or (H_akashiwo_Contig2091_7_1) or (H_akashiwo_Contig3137_4_1) or (H_akashiwo_Contig2602_4_1) or (H_akashiwo_Contig1560_6_1) or (H_akashiwo_Contig3779_1_1) or (H_akashiwo_Contig2635_1_1) or (H_akashiwo_Contig3278_1_1) or (H_akashiwo_Contig1594_1_1) or (H_akashiwo_Contig2457_1_1) or (H_akashiwo_Contig2683_1_1)

810. RXN-20620
   3 S-adenosyl-L-methionine + a [histone H3]-L-lysine-79 => 3 S-adenosyl-L-homocysteine + a [histone H3] N6,N6,N6-trimethyl-L-lysine-79 + 3 H+  (cytosol)
   Genes: (H_akashiwo_Contig336_2_1 and H_akashiwo_Contig2314_6_1) or (H_akashiwo_Contig812_9_1) or (H_akashiwo_Contig926_4_1) or (H_akashiwo_Contig1018_4_1) or (H_akashiwo_Contig2558_4_1) or (H_akashiwo_Contig174_1_1) or (H_akashiwo_Contig82_31_1) or (H_akashiwo_Contig469_9_1) or (H_akashiwo_Contig108_16_1) or (H_akashiwo_Contig640_13_1) or (H_akashiwo_Contig82_31_1 and H_akashiwo_Contig34_34_2) or (H_akashiwo_Contig41_25_1) or (H_akashiwo_Contig3262_1_1) or (H_akashiwo_Contig41_24_1) or (H_akashiwo_Contig1301_4_1) or (H_akashiwo_Contig1612_3_1) or (H_akashiwo_Contig854_9_1 and H_akashiwo_Contig809_6_1) or (H_akashiwo_Contig107_1_1) or (H_akashiwo_Contig10_62_1) or (H_akashiwo_Contig24_38_1) or (H_akashiwo_Contig833_4_1 and H_akashiwo_Contig45_15_1 and H_akashiwo_Contig2198_4_1 and H_akashiwo_Contig2778_4_1 and H_akashiwo_Contig2700_1_1 and H_akashiwo_Contig13_20_1 and H_akashiwo_Contig690_2_1 and H_akashiwo_Contig528_26_1 and H_akashiwo_Contig887_2_1 and H_akashiwo_Contig2093_4_1 and H_akashiwo_Contig2370_5_1 and H_akashiwo_Contig2484_6_1 and H_akashiwo_Contig3207_1_1 and H_akashiwo_Contig2532_1_1 and H_akashiwo_Contig506_2_1 and H_akashiwo_Contig2224_1_1 and H_akashiwo_Contig175_11_1 and H_akashiwo_Contig1138_2_1 and H_akashiwo_Contig1152_2_1 and H_akashiwo_Contig1959_8_1 and H_akashiwo_Contig3486_1_1 and H_akashiwo_Contig2578_5_1 and H_akashiwo_Contig1283_9_1 and H_akashiwo_Contig1485_10_1 and H_akashiwo_Contig221_1_1 and H_akashiwo_Contig1000_7_1 and H_akashiwo_Contig333_25_1 and H_akashiwo_Contig806_7_1 and H_akashiwo_Contig1488_3_1 and H_akashiwo_Contig2668_2_1 and H_akashiwo_Contig172_7_1 and H_akashiwo_Contig2377_5_1 and H_akashiwo_Contig1101_2_1 and H_akashiwo_Contig1656_1_1 and H_akashiwo_Contig1011_7_1 and H_akashiwo_Contig34_35_1 and H_akashiwo_Contig2413_2_1 and H_akashiwo_Contig3342_1_1 and H_akashiwo_Contig1056_5_1 and H_akashiwo_Contig1489_3_1 and H_akashiwo_Contig1048_5_1 and H_akashiwo_Contig386_8_1 and H_akashiwo_Contig2532_2_1 and H_akashiwo_Contig126_21_1 and H_akashiwo_Contig699_2_1 and H_akashiwo_Contig207_10_1 and H_akashiwo_Contig616_13_1 and H_akashiwo_Contig552_3_1 and H_akashiwo_Contig2578_3_1 and H_akashiwo_Contig3994_1_1 and H_akashiwo_Contig360_10_1 and H_akashiwo_Contig1_43_1) or (H_akashiwo_Contig1838_1_1) or (H_akashiwo_Contig8_133_1 and H_akashiwo_Contig1076_8_1) or (H_akashiwo_Contig2_112_1) or (H_akashiwo_Contig854_8_1) or (H_akashiwo_Contig1136_1_1) or (H_akashiwo_Contig807_23_1) or (H_akashiwo_Contig4280_2_1) or (H_akashiwo_Contig1384_10_1) or (H_akashiwo_Contig3230_1_1) or (H_akashiwo_Contig1970_1_1) or (H_akashiwo_Contig880_2_1) or (H_akashiwo_Contig2915_2_1) or (H_akashiwo_Contig2742_6_1) or (H_akashiwo_Contig1157_7_1) or (H_akashiwo_Contig391_28_1) or (H_akashiwo_Contig3100_1_1) or (H_akashiwo_Contig1783_9_1) or (H_akashiwo_Contig1264_4_1) or (H_akashiwo_Contig3058_1_1) or (H_akashiwo_Contig33_80_1) or (H_akashiwo_Contig2684_2_1) or (H_akashiwo_Contig2791_9_1) or (H_akashiwo_Contig1332_1_1) or (H_akashiwo_Contig3289_1_1) or (H_akashiwo_Contig3076_3_1) or (H_akashiwo_Contig981_5_1) or (H_akashiwo_Contig3215_1_1) or (H_akashiwo_Contig145_9_1) or (H_akashiwo_Contig2265_3_1) or (H_akashiwo_Contig2004_3_1) or (H_akashiwo_Contig2871_1_1) or (H_akashiwo_Contig1623_2_1) or (H_akashiwo_Contig1779_2_1) or (H_akashiwo_Contig2486_7_1) or (H_akashiwo_Contig1979_2_1) or (H_akashiwo_Contig2527_1_1) or (H_akashiwo_Contig1168_4_1) or (H_akashiwo_Contig2173_2_1) or (H_akashiwo_Contig169_17_1) or (H_akashiwo_Contig3738_1_1) or (H_akashiwo_Contig1550_1_1) or (H_akashiwo_Contig2268_3_1) or (H_akashiwo_Contig3746_1_1) or (H_akashiwo_Contig3_27_1) or (H_akashiwo_Contig2019_4_1) or (H_akashiwo_Contig3971_1_1) or (H_akashiwo_Contig4109_2_1) or (H_akashiwo_Contig2406_1_1) or (H_akashiwo_Contig3625_2_1) or (H_akashiwo_Contig1956_16_1) or (H_akashiwo_Contig3903_2_1) or (H_akashiwo_Contig2009_3_1) or (H_akashiwo_Contig436_9_1) or (H_akashiwo_Contig2772_1_1) or (H_akashiwo_Contig1668_11_1) or (H_akashiwo_Contig1112_7_1) or (H_akashiwo_Contig1541_3_1) or (H_akashiwo_Contig987_2_1) or (H_akashiwo_Contig2813_1_1) or (H_akashiwo_Contig141_9_1) or (H_akashiwo_Contig3903_1_1) or (H_akashiwo_Contig448_5_1) or (H_akashiwo_Contig1052_6_1) or (H_akashiwo_Contig2889_1_1) or (H_akashiwo_Contig3046_2_1) or (H_akashiwo_Contig3452_2_1) or (H_akashiwo_Contig4308_1_1) or (H_akashiwo_Contig3002_4_1) or (H_akashiwo_Contig3211_1_1) or (H_akashiwo_Contig1676_3_1) or (H_akashiwo_Contig1746_3_1) or (H_akashiwo_Contig3284_6_1) or (H_akashiwo_Contig1433_1_1) or (H_akashiwo_Contig2413_3_1) or (H_akashiwo_Contig3274_3_1) or (H_akashiwo_Contig2331_2_1) or (H_akashiwo_Contig638_14_1) or (H_akashiwo_Contig2814_1_1) or (H_akashiwo_Contig2671_1_1) or (H_akashiwo_Contig810_2_1) or (H_akashiwo_Contig791_1_1) or (H_akashiwo_Contig137_4_1) or (H_akashiwo_Contig1768_1_1) or (H_akashiwo_Contig725_11_1) or (H_akashiwo_Contig385_2_1) or (H_akashiwo_Contig761_8_1) or (H_akashiwo_Contig2894_4_1) or (H_akashiwo_Contig3800_1_1) or (H_akashiwo_Contig47_27_1) or (H_akashiwo_Contig3277_1_1) or (H_akashiwo_Contig4041_1_1) or (H_akashiwo_Contig154_14_1) or (H_akashiwo_Contig3076_4_1) or (H_akashiwo_Contig2496_5_1) or (H_akashiwo_Contig3651_3_1) or (H_akashiwo_Contig24_19_1) or (H_akashiwo_Contig2136_1_1) or (H_akashiwo_Contig4210_1_1) or (H_akashiwo_Contig2617_1_1) or (H_akashiwo_Contig4333_1_1) or (H_akashiwo_Contig3058_3_1) or (H_akashiwo_Contig990_8_1) or (H_akashiwo_Contig1483_1_1) or (H_akashiwo_Contig3271_5_1) or (H_akashiwo_Contig2757_3_1) or (H_akashiwo_Contig3470_1_1) or (H_akashiwo_Contig3182_2_1) or (H_akashiwo_Contig265_11_1) or (H_akashiwo_Contig2425_3_1) or (H_akashiwo_Contig1296_2_1) or (H_akashiwo_Contig2788_1_1) or (H_akashiwo_Contig1835_7_1) or (H_akashiwo_Contig2261_4_1) or (H_akashiwo_Contig3471_2_1) or (H_akashiwo_Contig2485_4_1) or (H_akashiwo_Contig2099_5_1) or (H_akashiwo_Contig1811_2_1) or (H_akashiwo_Contig1850_4_1) or (H_akashiwo_Contig2597_2_1) or (H_akashiwo_Contig3567_1_1) or (H_akashiwo_Contig2712_2_1) or (H_akashiwo_Contig1580_2_1) or (H_akashiwo_Contig3108_2_1) or (H_akashiwo_Contig1955_7_1) or (H_akashiwo_Contig2847_6_1) or (H_akashiwo_Contig1864_2_1) or (H_akashiwo_Contig3011_4_1) or (H_akashiwo_Contig3659_1_1) or (H_akashiwo_Contig2012_4_1) or (H_akashiwo_Contig1944_3_1) or (H_akashiwo_Contig3551_5_1) or (H_akashiwo_Contig1949_2_1) or (H_akashiwo_Contig2372_1_1) or (H_akashiwo_Contig940_13_1) or (H_akashiwo_Contig1286_10_1) or (H_akashiwo_Contig2992_1_1) or (H_akashiwo_Contig2058_3_1) or (H_akashiwo_Contig2373_4_1) or (H_akashiwo_Contig2902_1_1) or (H_akashiwo_Contig2419_3_1) or (H_akashiwo_Contig1030_2_1) or (H_akashiwo_Contig1799_1_1) or (H_akashiwo_Contig364_11_1) or (H_akashiwo_Contig3745_1_1) or (H_akashiwo_Contig2516_6_1) or (H_akashiwo_Contig1229_1_1) or (H_akashiwo_Contig2636_1_1) or (H_akashiwo_Contig1532_5_1) or (H_akashiwo_Contig3555_1_1) or (H_akashiwo_Contig1755_3_1) or (H_akashiwo_Contig3468_2_1) or (H_akashiwo_Contig1788_2_1) or (H_akashiwo_Contig3194_1_1) or (H_akashiwo_Contig1462_3_1) or (H_akashiwo_Contig2152_5_1) or (H_akashiwo_Contig675_7_1) or (H_akashiwo_Contig2477_3_1) or (H_akashiwo_Contig1973_8_1) or (H_akashiwo_Contig1350_6_1) or (H_akashiwo_Contig1779_1_1) or (H_akashiwo_Contig1436_1_1) or (H_akashiwo_Contig2030_3_1) or (H_akashiwo_Contig1279_5_1) or (H_akashiwo_Contig2162_4_1) or (H_akashiwo_Contig2103_1_1) or (H_akashiwo_Contig2894_3_1) or (H_akashiwo_Contig110_42_1) or (H_akashiwo_Contig1815_3_1) or (H_akashiwo_Contig1664_2_1) or (H_akashiwo_Contig3228_2_1) or (H_akashiwo_Contig3030_2_1) or (H_akashiwo_Contig2562_2_1) or (H_akashiwo_Contig2832_1_1) or (H_akashiwo_Contig1255_6_1) or (H_akashiwo_Contig2599_1_1) or (H_akashiwo_Contig3694_2_1) or (H_akashiwo_Contig3192_2_1) or (H_akashiwo_Contig3366_3_1) or (H_akashiwo_Contig3306_3_1) or (H_akashiwo_Contig1030_8_1) or (H_akashiwo_Contig2318_3_1) or (H_akashiwo_Contig923_3_1) or (H_akashiwo_Contig1753_4_1) or (H_akashiwo_Contig1808_2_1) or (H_akashiwo_Contig3279_2_1) or (H_akashiwo_Contig2626_1_1) or (H_akashiwo_Contig1997_1_1) or (H_akashiwo_Contig2472_5_1) or (H_akashiwo_Contig1473_8_1) or (H_akashiwo_Contig2345_1_1) or (H_akashiwo_Contig1157_6_1) or (H_akashiwo_Contig1872_1_1) or (H_akashiwo_Contig2198_1_1) or (H_akashiwo_Contig3066_1_1) or (H_akashiwo_Contig3647_1_1) or (H_akashiwo_Contig2849_3_1) or (H_akashiwo_Contig1532_6_1) or (H_akashiwo_Contig1290_2_1) or (H_akashiwo_Contig2952_1_1) or (H_akashiwo_Contig1061_1_1) or (H_akashiwo_Contig50_7_1) or (H_akashiwo_Contig2583_4_1) or (H_akashiwo_Contig1240_1_1) or (H_akashiwo_Contig2794_2_1) or (H_akashiwo_Contig1693_4_1) or (H_akashiwo_Contig645_14_1) or (H_akashiwo_Contig1454_1_1) or (H_akashiwo_Contig1181_1_1) or (H_akashiwo_Contig4312_1_1) or (H_akashiwo_Contig2978_3_1) or (H_akashiwo_Contig1166_5_1) or (H_akashiwo_Contig1819_1_1) or (H_akashiwo_Contig3602_1_1) or (H_akashiwo_Contig2683_3_1) or (H_akashiwo_Contig2358_1_1) or (H_akashiwo_Contig3345_1_1) or (H_akashiwo_Contig3002_3_1) or (H_akashiwo_Contig3676_1_1) or (H_akashiwo_Contig460_2_1) or (H_akashiwo_Contig2629_3_1) or (H_akashiwo_Contig613_18_1) or (H_akashiwo_Contig1667_6_1) or (H_akashiwo_Contig2229_2_1) or (H_akashiwo_Contig2723_2_1) or (H_akashiwo_Contig2977_1_1) or (H_akashiwo_Contig4157_1_1) or (H_akashiwo_Contig2209_4_1) or (H_akashiwo_Contig3204_1_1) or (H_akashiwo_Contig2688_1_1) or (H_akashiwo_Contig3339_1_1) or (H_akashiwo_Contig1129_4_1) or (H_akashiwo_Contig874_9_1) or (H_akashiwo_Contig2107_5_1) or (H_akashiwo_Contig2736_1_1) or (H_akashiwo_Contig2992_2_1) or (H_akashiwo_Contig3443_3_1) or (H_akashiwo_Contig2732_2_1) or (H_akashiwo_Contig625_2_1) or (H_akashiwo_Contig3719_1_1) or (H_akashiwo_Contig2499_3_1) or (H_akashiwo_Contig1532_4_1) or (H_akashiwo_Contig1219_3_1) or (H_akashiwo_Contig1547_6_1) or (H_akashiwo_Contig1820_4_1) or (H_akashiwo_Contig893_2_1) or (H_akashiwo_Contig2836_2_1) or (H_akashiwo_Contig2570_9_1) or (H_akashiwo_Contig947_1_1) or (H_akashiwo_Contig2590_3_1) or (H_akashiwo_Contig121_16_1) or (H_akashiwo_Contig1457_1_1) or (H_akashiwo_Contig1264_2_1) or (H_akashiwo_Contig2620_1_1) or (H_akashiwo_Contig2294_1_1) or (H_akashiwo_Contig1491_9_1) or (H_akashiwo_Contig3185_2_1) or (H_akashiwo_Contig2805_1_1) or (H_akashiwo_Contig1581_1_1) or (H_akashiwo_Contig1659_6_1) or (H_akashiwo_Contig1315_1_1) or (H_akashiwo_Contig419_7_1) or (H_akashiwo_Contig3367_1_1) or (H_akashiwo_Contig1746_1_1) or (H_akashiwo_Contig518_9_1) or (H_akashiwo_Contig445_3_1) or (H_akashiwo_Contig2006_2_1) or (H_akashiwo_Contig1465_14_1) or (H_akashiwo_Contig726_4_1) or (H_akashiwo_Contig91_15_1) or (H_akashiwo_Contig1887_4_1) or (H_akashiwo_Contig76_33_1) or (H_akashiwo_Contig4333_2_1) or (H_akashiwo_Contig3798_1_1) or (H_akashiwo_Contig2791_5_1) or (H_akashiwo_Contig2091_7_1) or (H_akashiwo_Contig3137_4_1) or (H_akashiwo_Contig2602_4_1) or (H_akashiwo_Contig1560_6_1) or (H_akashiwo_Contig3779_1_1) or (H_akashiwo_Contig2635_1_1) or (H_akashiwo_Contig3278_1_1) or (H_akashiwo_Contig1594_1_1) or (H_akashiwo_Contig2457_1_1) or (H_akashiwo_Contig2683_1_1)

811. RXN-20645
   protoheme + geranylgeranyl diphosphate + H2O => ferroheme oP2 + diphosphate  (cytosol)
   Genes: H_akashiwo_Contig1620_9_1

812. RXN-20648
   a phytosphingosine + ATP => a phytosphingosine 1-phosphate + ADP + H+  (cytosol)
   Genes: H_akashiwo_Contig6_26_1

813. 8-oxo-dGDP phosphatase
   2-hydroxy-dADP + H2O => 2-hydroxy-dAMP + phosphate + H+  (cytosol)
   Genes: (H_akashiwo_Contig1148_12_1) or (H_akashiwo_Contig63_49_1) or (H_akashiwo_Contig1887_1_1 and H_akashiwo_Contig3_106_1)

814. RXN-20687
   a reduced glutaredoxin + an organic hydroperoxide => an oxidized glutaredoxin + H2O + an alcohol  (cytosol)
   Genes: (H_akashiwo_Contig2218_6_1 and H_akashiwo_Contig2449_2_1) or (H_akashiwo_Contig1020_2_1) or (H_akashiwo_Contig28_31_1) or (H_akashiwo_Contig23_76_1) or (H_akashiwo_Contig362_11_1) or (H_akashiwo_Contig2810_2_1 and H_akashiwo_Contig196_25_2 and H_akashiwo_Contig1335_1_2) or (H_akashiwo_Contig1_82_1) or (H_akashiwo_Contig23_76_1 and H_akashiwo_Contig2810_2_1 and H_akashiwo_Contig196_25_2 and H_akashiwo_Contig1335_1_2) or (H_akashiwo_Contig1790_6_2)

815. RXN-20690
   a [lipoyl-carrier protein]-N6-[(R)-dihydrolipoyl]-L-lysine + an organic hydroperoxide => a [lipoyl-carrier protein]-N6-[(R)-lipoyl]-L-lysine + H2O + an alcohol  (cytosol)
   Genes: (H_akashiwo_Contig2218_6_1 and H_akashiwo_Contig2449_2_1) or (H_akashiwo_Contig1020_2_1) or (H_akashiwo_Contig28_31_1) or (H_akashiwo_Contig362_11_1) or (H_akashiwo_Contig23_76_1) or (H_akashiwo_Contig2810_2_1 and H_akashiwo_Contig196_25_2 and H_akashiwo_Contig1335_1_2) or (H_akashiwo_Contig1_82_1) or (H_akashiwo_Contig23_76_1 and H_akashiwo_Contig2810_2_1 and H_akashiwo_Contig196_25_2 and H_akashiwo_Contig1335_1_2) or (H_akashiwo_Contig1790_6_2)

816. RXN-20768
   2 a siderophore-bound Fe(III) + NADH + H+ => 2 a siderophore + NAD+ + 2 Fe2+  (cytosol)
   Genes: (H_akashiwo_Contig77_7_1) or (H_akashiwo_Contig1120_1_1 and H_akashiwo_Contig2862_2_1) or (H_akashiwo_Contig1442_2_1) or (H_akashiwo_Contig77_7_1 and H_akashiwo_Contig9_57_2 and H_akashiwo_Contig7_129_1) or (H_akashiwo_Contig716_4_1)

817. ferrocytochrome-c:Fe3+ oxidoreductase
   Fe3+ + a reduced c-type cytochrome <=> Fe2+ + an oxidized c-type cytochrome  (cytosol)
   Genes: (H_akashiwo_Contig210_9_2) or (H_akashiwo_Contig3284_5_1)